gibberellin biosynthesis I (non C-3, non C-13 hydroxylation)

Organism: Prunus avium
Source: SweetcherryCyc enzyme list, placed on PMN pathways by enzyme name (computationally predicted pathway/genome database)

Identifier: PWY-5070
Synonyms: gibberellin biosynthesis I (late C-3 hydroxylation); gibberellin biosynthesis I (late C-13 hydroxylation)
Pathway class: Gibberellin biosynthesis
Linked pathways: gibberellin A12 -> GA12 biosynthesis
Evidence in the reference record: experimental
References: PMID 5638147, 11986764, 15075394

Summary (from the reference record of this pathway):
General Information: At the time of this review, 136 fully characterized gibberellins (starting with GA1 [PMID 5638147]) have been identified in more than a hundred vascular plant species, seven bacteria and seven fungi [PMID 11986764]. Of these gibberellins only a few have biological activity. Many of the GAs identified early in the history of the discovery of these hormones are the ones which possess the highest biological activity. These include GA1, GA3, GA4, GA5, GA6 and GA7. GA1 is the most active GA for stem elongation in Zea mays and Pisum sativum, while GA4 is the most active GA in Cucurbitaceae and in Arabidopsis thaliana. GA3 (gibberellic acid), on the other hand, has been identified in more than 40 plants and is the major GA in the fungus Gibberella fujikuroi. GA3 is used commercially to promote seed germination, stem elongation and fruit growth. In Lolium, GA5 and GA6 have been shown to enhance flowering, whilst GA1 and GA4 enhanced stem elongation [PMID 12475622]. Gibberellins are diterpenes which, in higher plants, are synthesized in the plastids from glyceraldehyde-3-phosphate and pyruvate via the isopentenyl diphosphate (IPP). They all have either 19 or 20 carbon units grouped into either four or five ring systems (see C20 skeleton and C19 skeleton, respectively). The fifth ring is a lactone ring. GAs containing a tetracyclic ent-gibberellane structure (C20 skeleton) are called C20-GAs, whereas GAs containing a pentacyclic 20-nor-ent-gibberellane structure (C19 skeleton) are called C19-GAs. C20-GAs do not usually have biological activity but can be metabolized to active C19-GAs (note that not all C19-GAs are bioactive). Gibberellins are believed to be synthesized in young tissues of the shoot and also the developing seed. It is uncertain whether young root tissues also produce gibberellins. There is also some evidence that leaves may be the source of some biosynthesis. Active gibberellins show many physiological effects, each depending on the type of gibberellin present as well as the species of plant. Some of the physiological processes stimulated by gibberellins are: i) stimulation of stem elongation by stimulating cell division and elongation, ii) stimulation of bolting/flowering in response to long days, iii) interruption of seed dormancy in plants requiring stratification or light to induce germination, iv) stimulation of enzyme production (α-amylases) in germinating cereal grains for mobilization of seed reserves, v) induction of maleness in dioecious flowers (sex expression), vi) parthenocarpic (seedless) fruit development, and vii) delay of senescence in leaves and citrus fruits. Certain commercial chemicals which are used to stunt growth do so in part because they block the synthesis of gibberellins. Some of these chemicals are phosphon D, amo-1618, cycocel, ancymidol and paclobutrazol (more inhibitors of GA biosynthesis can be found in ). During active growth, the plant will maintain giberellin homeostasis by metabolizing most gibberellins by rapid hydroxylation to inactive conjugates. Active gibberellin A3 is degraded much slower which helps to explain the symptoms observed in the disease bakanae caused by the rice pathogen Gibberella fujikuroi. This pathogen produces large amounts of GA3 which it secretes. Inactive conjugates might be stored or translocated via the phloem and xylem before their release (activation) at the proper time and in the proper tissue. This Pathways: GA12, the first true gibberellin is synthesized in plastids (see GA12 biosynthesis). It is then further oxidized in the cytosol to a wide range of gibberellins. Depending on the sequence of hydroxylation at the 3β- and 13-positions, parallel pathways branch from GA12 to the C19-GAs, the number and prevalence of these branch pathways varying from species to species. The presence of the non 3, 13-hydroxylation branch pathway (also known as late 3, 13-hydroxylation), a pathway originating from GA12 and leading to the hydroxylated C19 GA4 has been demonstrated in many species including rice, wheat and Arabidopsis thaliana [PMID 15075394, 16160850, 2236013]. Enzymes: The reactions of this pathway are catalyzed by 2-oxoglutarate-dependent dioxygenases. The first enzyme, gibberellin 20-oxidase, catalyzes the removal of C-20, thereby forming the C19-skeleton in GA4. This enzyme performs the sequential oxidation of C-20 to the alcohol and aldehyde, followed by the removal of the C atom through formation of the 4, 10-lactone ring. The alcohol intermediate (GA15) must be in its open lactone form (free alcohol) to be catalyzed by the enzyme. It is however extracted from plants in its closed δ-lactone form (gibberellin A15 (closed lactone form)) which is no longer oxidized by GA20-oxidases. Although it is not certain whether this form occurs naturally in planta or is an artifact of the extraction procedure, it is interesting to note that spinach cell-free extracts contain an enzyme able to catalyze the conversion of the δ-lactone form to its free alcohol form. Additional oxidation reactions leading to the formation of growth-active GAs such as GA4 are performed by gibberellin 3-oxidases which, depending on the species, are varyingly regiospecific.

Reaction steps:
1. gibberellin A12 + 2-oxoglutarate + dioxygen => gibberellin A15 (open lactone form) + succinate + CO2 (EC 1.14.11; RXN1F-162)
   enzyme: (gibberellin-12), 2-oxoglutarate:oxygen oxidoreductase, encoded by PAV_SC0000072.1_G640.1.MK, PAV_SC0000800.1_G100.1.BR, PAV_SC0000800.1_G110.1.BR, PAV_SC0000800.1_G120.1.BR, PAV_SC0000800.1_G130.1.BR, PAV_SC0000908.1_G280.1.MK, PAV_SC0001217.1_G030.1.MK, PAV_SC0001405.1_G250.1.MK, PAV_SC0002327.1_G090.1.BR, PAV_SC0002327.1_G100.1.BR, PAV_SC0002327.1_G130.1.BR
2. gibberellin A15 (open lactone form) + dioxygen + 2-oxoglutarate => gibberellin A24 + H2O + CO2 + succinate (EC 1.14.11; RXN1F-163)
   enzyme: (gibberellin-15), 2-oxoglutarate:oxygen oxidoreductase, encoded by PAV_SC0000072.1_G640.1.MK, PAV_SC0000800.1_G100.1.BR, PAV_SC0000800.1_G110.1.BR, PAV_SC0000800.1_G120.1.BR, PAV_SC0000800.1_G130.1.BR, PAV_SC0000908.1_G280.1.MK, PAV_SC0001217.1_G030.1.MK, PAV_SC0001405.1_G250.1.MK, PAV_SC0002327.1_G090.1.BR, PAV_SC0002327.1_G100.1.BR, PAV_SC0002327.1_G130.1.BR
3. gibberellin A24 + dioxygen + 2-oxoglutarate => H+ + gibberellin A9 + 2 CO2 + succinate (EC 1.14.11; RXN1F-164)
   enzyme: (gibberellin-24), 2-oxoglutarate:oxygen oxidoreductase, encoded by PAV_SC0006558.1_G080.1.MK, PAV_SC0000072.1_G640.1.MK, PAV_SC0000800.1_G100.1.BR, PAV_SC0000800.1_G110.1.BR, PAV_SC0000800.1_G120.1.BR, PAV_SC0000800.1_G130.1.BR, PAV_SC0000908.1_G280.1.MK, PAV_SC0001217.1_G030.1.MK, PAV_SC0001405.1_G250.1.MK, PAV_SC0000362.1_G060.1.MK, PAV_SC0002327.1_G090.1.BR, PAV_SC0002327.1_G100.1.BR, PAV_SC0002327.1_G130.1.BR, PAV_SC0000618.1_G150.1.MK
4. gibberellin A9 + 2-oxoglutarate + dioxygen => gibberellin A4 + succinate + CO2 (EC 1.14.11; RXN1F-165)
   no enzyme is linked to this step in the database
5. gibberellin A24 + 2-oxoglutarate + dioxygen => H+ + gibberellin A25 + CO2 + succinate (EC 1.14.11; RXN1F-99)
   no enzyme is linked to this step in the database
   follows step 2
6. gibberellin A25 + 2-oxoglutarate + dioxygen => gibberellin A13 + succinate + CO2 (EC 1.14.11; RXN-6541)
   no enzyme is linked to this step in the database
7. gibberellin A24 + 2-oxoglutarate + dioxygen => gibberellin A36 + succinate + CO2 (EC 1.14.11; RXN-6523)
   no enzyme is linked to this step in the database
   follows step 2

Genes (14): PAV_SC0000072.1_G640.1.MK, PAV_SC0000800.1_G100.1.BR, PAV_SC0000800.1_G110.1.BR, PAV_SC0000800.1_G120.1.BR, PAV_SC0000800.1_G130.1.BR, PAV_SC0000908.1_G280.1.MK, PAV_SC0001217.1_G030.1.MK, PAV_SC0001405.1_G250.1.MK, PAV_SC0002327.1_G090.1.BR, PAV_SC0002327.1_G100.1.BR, PAV_SC0002327.1_G130.1.BR, PAV_SC0006558.1_G080.1.MK, PAV_SC0000362.1_G060.1.MK, PAV_SC0000618.1_G150.1.MK
